Cell cycle organisation > DNA replication > preinitiation > DNA topoisomerase (TOP2)
Trochodendron aralioides, MapMan bin assignment (PLAZA 5.0)

Identifier: 13.2.1.6
Parent bin: Cell cycle organisation > DNA replication > preinitiation

Genes assigned to this bin (2):
- TAR369G0754
- TAR623G1165
